A KEGG organism pathway
Organism: Cobetia marina (Prokaryotes > Bacteria > other Gammaproteobacteria > Cobetia)
Derived from the reference map by orthology, which does not show that the pathway is active here.

[Reaction sequence 1]
Step 1: L-Glutamate => gamma-L-Glutamyl-L-cysteine. ATP + L-Glutamate + L-Cysteine <=> ADP + Orthophosphate + gamma-L-Glutamyl-L-cysteine (R00894, EC 6.3.2.2). Catalysed by glutamate---cysteine ligase: BFX80_03895.
Step 2: gamma-L-Glutamyl-L-cysteine => Glutathione. ATP + gamma-L-Glutamyl-L-cysteine + Glycine <=> ADP + Orthophosphate + Glutathione (R00497, EC 6.3.2.3). Catalysed by glutathione synthase: BFX80_16990.

[Further reactions]
* 5-Oxoproline => L-Glutamate. ATP + 5-Oxoproline + 2 H2O <=> ADP + Orthophosphate + L-Glutamate (R00251, EC 3.5.2.9). Catalysed by 5-oxoprolinase (ATP-hydrolysing) subunit A: BFX80_04725; 5-oxoprolinase (ATP-hydrolysing) subunit C: BFX80_04735.
* NADPH + Glutathione disulfide => NADP+ + Glutathione. 2 Glutathione + NADP+ <=> Glutathione disulfide + NADPH + H+ (R00115, EC 1.8.1.7). Catalysed by glutathione reductase (NADPH): BFX80_09040.
* Glutathione => Cys-Gly + L-Glutamate. Glutathione + H2O <=> Cys-Gly + L-Glutamate (R00494, EC 3.4.19.13). Catalysed by gamma-glutamyltranspeptidase / glutathione hydrolase: BFX80_14070.
* Cys-Gly => Glycine + L-Cysteine. Cys-Gly + H2O <=> L-Cysteine + Glycine (R00899, EC 3.4.11.1, 3.4.11.2, 3.4.13.-). Catalysed by leucyl aminopeptidase: BFX80_15800; aminopeptidase N: BFX80_11920; dipeptidase D: BFX80_15985.
* Glutathione + L-Amino acid => (5-L-Glutamyl)-L-amino acid + Cys-Gly. Glutathione + L-Amino acid <=> Cys-Gly + (5-L-Glutamyl)-L-amino acid (R01262, EC 2.3.2.2). Catalysed by gamma-glutamyltranspeptidase / glutathione hydrolase: BFX80_14070.
* RX + Glutathione => R-S-Glutathione. RX + Glutathione <=> Halide + R-S-Glutathione (R03522, EC 2.5.1.18). Catalysed by glutathione S-transferase: BFX80_02015, BFX80_16930, BFX80_04505.
* R-S-Glutathione => R-S-Cysteinylglycine + L-Glutamate. R-S-Glutathione + H2O <=> R-S-Cysteinylglycine + L-Glutamate (R03916, EC 2.3.2.2). Catalysed by gamma-glutamyltranspeptidase / glutathione hydrolase: BFX80_14070.
* R-S-Cysteinylglycine => S-Substituted L-cysteine + Glycine. R-S-Cysteinylglycine + H2O <=> S-Substituted L-cysteine + Glycine (R04951, EC 3.4.11.1, 3.4.11.2, 3.4.13.-). Catalysed by leucyl aminopeptidase: BFX80_15800; aminopeptidase N: BFX80_11920; dipeptidase D: BFX80_15985.
* Glutathione => Glutathione disulfide. 2 Glutathione + ROOH <=> Glutathione disulfide + H2O + ROH (R12578, EC 1.11.1.27). Catalysed by glutathione-dependent peroxiredoxin: BFX80_11450.
* NADP+ => NADPH. Isocitrate + NADP+ <=> 2-Oxoglutarate + CO2 + NADPH + H+ (R00267, EC 1.1.1.42). Catalysed by isocitrate dehydrogenase: BFX80_03605.
* NADP+ => NADPH. 6-Phospho-D-gluconate + NADP+ <=> D-Ribulose 5-phosphate + CO2 + NADPH + H+ (R01528, EC 1.1.1.44). Catalysed by 6-phosphogluconate dehydrogenase: BFX80_15415.
* NADP+ => NADPH. 6-Phospho-D-gluconate + NADP+ <=> 6-Phospho-2-dehydro-D-gluconate + NADPH + H+ (R02034, EC 1.1.1.43). Catalysed by phosphogluconate 2-dehydrogenase: BFX80_06870.
* NADP+ => NADPH. beta-D-Glucose 6-phosphate + NADP+ <=> D-Glucono-1,5-lactone 6-phosphate + NADPH + H+ (R02736, EC 1.1.1.363, 1.1.1.49). Catalysed by glucose-6-phosphate 1-dehydrogenase: BFX80_13385.

This pathway is Glutathione metabolism - Cobetia marina.
KEGG pathway cmai00480
Class: Metabolism > Metabolism of other amino acids

[Modules complete in this genome]
* Glutathione biosynthesis, glutamate => glutathione (M00118)
